Cobalamin transport and metabolism - Polypterus senegalus (gray bichir)
KEGG pathway psex04980
Organism: Polypterus senegalus (gray bichir) (Eukaryotes > Animals > Fishes > other Actinopterygii)
Derived from the reference map by orthology, which does not show that the pathway is active here.
Class: Organismal Systems > Digestive system

Interactions and regulation (reference wiring, genes placed by orthology)
- Key: -> activation, -| inhibition, => induced expression, =| repressed expression, --- binding, -+- dissociation, ..> indirect effect, -/- lost interaction, ... state change.
- znf143b/znf76 --- hcfc1b
- znf143b/znf76 is linked to thap11 (relation type not given)
- hcfc1b => mmachc
- mmab -> Cob(II)alamin (binding/association)
- Cobamide coenzyme -> mut
- Cobamide coenzyme --- mmaa
- mmaa --- mut
- 120538086 [CBLIF] --- Cyanocobalamin/Methylcobalamin/Cobamide coenzyme
- 120539624 [TCN2] --- Cyanocobalamin/Methylcobalamin/Cobamide coenzyme
- 120539624 [TCN2] -+- Cyanocobalamin/Methylcobalamin/Cobamide coenzyme
- Hydroxocobalamin/Cyanocobalamin/Methylcobalamin -> mmachc (binding/association)
- Cob(II)alamin --- mmadhcb
- Cob(II)alamin -> mmadhcb (binding/association)
- mmadhcb ... Cob(II)alamin
- [Methionine synthase]-cob(II)alamin -> mtrr (binding/association)

Genes
- mtr (120516249): 5-methyltetrahydrofolate--homocysteine methyltransferase [K00548; EC 2.1.1.13]
- mtrr (120530158): methionine synthase reductase [K00597; EC 1.16.1.8]
- mmab (120540770): cob(I)alamin adenosyltransferase [K00798; EC 2.5.1.17]
- mut (120526308): methylmalonyl-CoA mutase [K01847; EC 5.4.99.2]
- abcd4 (120518748): ATP-binding cassette sub-family D member 4 isoform X1 [K05678; EC 7.6.2.8]
- mmaa (120527117): GTPase [K07588; EC 3.6.5.-]
- 120514629: peroxiredoxin 1 [K13279; EC 1.11.1.24]
- prdx2 (120541199): peroxiredoxin 1 [K13279; EC 1.11.1.24]
- 120538086: gastric intrinsic factor [K14615]
- lmbrd1 (120516331): LMBR1 domain-containing protein 1 [K14617]
- mmachc (120515249): cyanocobalamin reductase (cyanide-eliminating) / alkylcobalamin dealkylase [K14618; EC 1.16.1.6, 2.5.1.151]
- 120539624: transcobalamin-2 [K14619]
- hcfc1b (120542632): host cell factor 1 [K14966]
- znf143b (120525640): zinc finger protein 143/76 [K20828]
- znf76 (120525938): zinc finger protein 143/76 [K20828]
- thap11 (120535324): THAP domain-containing protein 11 [K23211]
- mmadhcb (120531697): cobalamin trafficking protein CblD [K26006]
